FAD biosynthesis in Mesorhizobium tamadayense

Class: Cofactor biosynthesis. Proteins placed by automatic annotation (unreviewed entries).

Sub-pathway: FAD from FMN
Step 1 of 1: FAD synthase (EC 2.7.7.2); riboflavin kinase (EC 2.7.1.26). Genes: EH240_31615 (A0A3P3F1K3)
  FMN + ATP + H(+) = FAD + diphosphate [RHEA:17237]
  riboflavin + ATP = FMN + ADP + H(+) [RHEA:14357]
